Pyrimidine synthesis in Propionibacterium propionicum F0230a
Subsystem of AGORA2 Propionibacterium propionicum F0230a, a genome-scale metabolic model of Propionibacterium propionicum F0230a, version 2.01. It holds 9 reactions and 12 genes.
Reactions are grouped by the subsystem they have in other AGORA2 strains.

reaction | equation | compartment | EC | gene rule | PMID
CBPS: Carbamoyl-Phosphate Synthase (Glutamine-Hydrolysing) | 2 ATP + L-glutamine + H2O + Bicarbonate → 2 ADP + Carbamoyl phosphate + L-glutamate + 2 H+ + phosphate | cytoplasm | 6.3.5.5 | 767029.3.1578_1.peg or 767029.3.1579_4.peg | -
ASPCT: aspartate carbamoyltransferase | L-aspartate + Carbamoyl phosphate → N-Carbamoyl-L-aspartate + H+ + phosphate | cytoplasm | 2.1.3.2 | 767029.3.1821_5.peg | -
DHORTS: Dihydroorotase | (S)-dihydroorotate + H2O ⇌ N-Carbamoyl-L-aspartate + H+ | cytoplasm | 3.5.2.3 | 767029.3.1822_6.peg | -
DHORD2: dihydoorotic acid dehydrogenase (quinone8) | (S)-dihydroorotate + Ubiquinone-8 → Orotate + Ubiquinol-8 | cytoplasm | 1.3.5.2 | 767029.3.1577_7.peg or 767029.3.731_7.peg | -
OROTPT: Orotidine-5-phosphate pyrophosphate phosphoribosyltransferase | Orotate + 5-Phospho-alpha-D-ribose 1-diphosphate → Orotidine 5-phosphate + Diphosphate | cytoplasm | 2.4.2.10 | 767029.3.891_13.peg | -
OMPDC: Orotidine-5-Phosphate Decarboxylase | H+ + Orotidine 5-phosphate → CO2 + UMP | cytoplasm | 4.1.1.23 | 767029.3.1576_14.peg | -
DHORD5: dihydroorotic acid (menaquinone-8) | (S)-dihydroorotate + Menaquinone 8 → Menaquinol 8 + Orotate | cytoplasm | 1.3.5.2 | 767029.3.1577_7.peg or 767029.3.731_7.peg | -
TMDK2: thymidine kinase GTPThymidine | GTP + Thymidine → dTMP + GDP + H+ | cytoplasm | 2.7.1.21 | - | -
YUMPS: yUMP synthetase | alpha-D-Ribose 5-phosphate + uracil ⇌ H2O + Pseudouridine 5-phosphate | cytoplasm | 4.2.1.70 | (g.27741.CDS.1639 and g.27741.CDS.2004) or unknown genes and g.27741.CDS.1181 and g.27741.CDS.2146) | -

Genes: 767029.3.1821_5.peg, 767029.3.1578_1.peg, 767029.3.1579_4.peg, 767029.3.1577_7.peg, 767029.3.731_7.peg, 767029.3.1822_6.peg, 767029.3.1576_14.peg, 767029.3.891_13.peg, g.27741.CDS.1639, g.27741.CDS.2004, g.27741.CDS.1181, g.27741.CDS.2146